Organism: Avicennia marina
Source: MapMan bin assignment (PLAZA 5.0)

Homocysteine (3):
MSTRG.837, MSTRG.21544, MSTRG.9965

Subgroup 2 (1):
MSTRG.27885

MapMan bin: Amino acid metabolism > biosynthesis > aspartate family > aspartate-derived amino acids > methionine > S-methylmethionine cycle
Identifier: 4.1.2.2.6.3
Parent bin: Amino acid metabolism > biosynthesis > aspartate family > aspartate-derived amino acids > methionine
Child terms with annotated genes: Amino acid metabolism > biosynthesis > aspartate family > aspartate-derived amino acids > methionine > S-methylmethionine cycle > homocysteine S-methyltransferase (3); Amino acid metabolism > biosynthesis > aspartate family > aspartate-derived amino acids > methionine > S-methylmethionine cycle > methionine S-methyltransferase (1)
